MapMan bin: Cell cycle organisation > DNA replication > elongation > DNA polymerase alpha complex > primase component POLA3
Species: Davidia involucrata
Database: MapMan bin assignment (PLAZA 5.0)
Identifier: 13.2.3.1.3
Parent bin: Cell cycle organisation > DNA replication > elongation > DNA polymerase alpha complex

Genes assigned to this bin (1):
- Dinv11687
